Organism: Triticum dicoccoides
Source: MapMan bin assignment (PLAZA 5.0)

Genes assigned to this bin (2):
- TRIDC3BG036200
- TRIDC3AG031690

MapMan bin: Cell cycle organisation > cell cycle control > regulation > regulatory helicase (RTEL)
Identifier: 13.1.2.6
Parent bin: Cell cycle organisation > cell cycle control > regulation
